Organism: Cytobacillus oceanisediminis. Proteins placed by automatic annotation (unreviewed entries).

Other members. Genes: IQ19_02771 (A0A562JRK9)

Pathway: nitrate reduction (assimilation) (nitrogen metabolism) in Cytobacillus oceanisediminis.
